5-phospho-alpha-D-ribose 1-diphosphate biosynthesis in Natronogracilivirga saccharolytica

Class: Metabolic intermediate biosynthesis. Proteins placed by automatic annotation (unreviewed entries).

Sub-pathway: 5-phospho-alpha-D-ribose 1-diphosphate from D-ribose 5-phosphate (route I)
Step 1 of 1: ribose-phosphate diphosphokinase (EC 2.7.6.1). Genes: prs (NATSA_01530, A0A8J7RG94)
  D-ribose 5-phosphate + ATP = 5-phospho-alpha-D-ribose 1-diphosphate + AMP + H(+) [RHEA:15609]

Not placed at a step:
Member: phosphopentomutase (EC 5.4.2.7). Genes: deoB (NATSA_06160, A0A8J7S593)
  2-deoxy-alpha-D-ribose 1-phosphate = 2-deoxy-D-ribose 5-phosphate [RHEA:27658]
  alpha-D-ribose 1-phosphate = D-ribose 5-phosphate [RHEA:18793]
